Phagosome - Aphidius gifuensis
KEGG pathway agif04145
Organism: Aphidius gifuensis (Eukaryotes > Animals > Insects > Hymenoptera)
Genes are placed on KEGG's reference pathway by orthology. The organism may not use every step.
Class: Cellular Processes > Transport and catabolism

Interactions and regulation (reference wiring, genes placed by orthology)
Rab5 binds Pi3K59F/122850469 [PIK3C3].
The complex of Dhc64C group (Dhc64C, sw, Dlic, 122853668 [DYNC2H], 122854111 [DYNC2H]) + Rab7 binds the complex of 122849508 [TUBA] group (122849508 [TUBA], 122849512 [TUBA], 122849763 [TUBA], 122854140 [TUBA], 122854444 [TUBA], 122855838 [TUBA], 122858918 [TUBA]) + 122848210 [TUBB] group (122848210 [TUBB], 122848215 [TUBB], 122852642 [TUBB], 122853456 [TUBB]).
122849508 [TUBA] group binds 122848210 [TUBB] group.

Genes
Syx7 (122857066): syntaxin-7 [K08488]
122848765: actin, clone 403-like [K05692]
Arp1 (122850281): actin-5C [K05692]
122855970: actin, clone 205-like [K05692]
122855973: actin, muscle [K05692]
122855974: actin, clone 205-like [K05692]
122848961: dynamin-like isoform X1 [K01528; EC 3.6.5.5]
122853887: dynamin-like [K01528; EC 3.6.5.5]
122853892: LOW QUALITY PROTEIN: dynamin-1-like [K01528; EC 3.6.5.5]
122853899: dynamin-3-like [K01528; EC 3.6.5.5]
122855135: dynamin-1-like [K01528; EC 3.6.5.5]
122855140: dynamin-1-like [K01528; EC 3.6.5.5]
shi (122855400): dynamin isoform X1 [K01528; EC 3.6.5.5]
122856256: uncharacterized protein LOC122856256 [K01528; EC 3.6.5.5]
122859445: dynamin-like [K01528; EC 3.6.5.5]
122860006: dynamin-like [K01528; EC 3.6.5.5]
Syx18 (122848433): syntaxin-18 [K08492]
Sec22 (122858170): vesicle-trafficking protein SEC22b-B [K08517]
Pi3K92E (122853307): phosphatidylinositol 4,5-bisphosphate 3-kinase catalytic subunit beta isoform [K00922; EC 2.7.1.153]
Gapvd1 (122860213): GTPase-activating protein and VPS9 domain-containing protein 1 [K27566]
Rabex-5 (122848910): rab5 GDP/GTP exchange factor-like [K20131]
Rab5 (122858450): ras-related protein Rab-5B-like [K07888]
122850469: LOW QUALITY PROTEIN: phosphatidylinositol 3-kinase catalytic subunit type 3-like [K00914; EC 2.7.1.137]
Pi3K59F (122851083): LOW QUALITY PROTEIN: phosphatidylinositol 3-kinase catalytic subunit type 3-like [K00914; EC 2.7.1.137]
Hrs (122857768): hepatocyte growth factor-regulated tyrosine kinase substrate isoform X1 [K12182]
122847487: V-type proton ATPase catalytic subunit A [K02145; EC 7.1.2.2]
Vha55 (122852851): V-type proton ATPase subunit B [K02147]
Vha44 (122851578): V-type proton ATPase subunit C isoform X1 [K02148]
Vha36-1 (122854646): V-type proton ATPase subunit D [K02149]
Vha26 (122858158): V-type proton ATPase subunit E isoform X1 [K02150]
Vha14-1 (122848519): V-type proton ATPase subunit F [K02151]
Vha13 (122855161): V-type proton ATPase subunit G [K02152]
VhaM9.7-b (122848857): V-type proton ATPase subunit e [K02153]
Vha100-2 (122850039): V-type proton ATPase 116 kDa subunit a1 isoform X1 [K02154]
Vha100-1 (122852178): LOW QUALITY PROTEIN: V-type proton ATPase 116 kDa subunit a1 [K02154]
VhaAC39-1 (122847458): V-type proton ATPase subunit d [K02146]
VhaSFD (122853766): V-type proton ATPase subunit H isoform X1 [K02144]
Vha16 (122854703): V-type proton ATPase 16 kDa proteolipid subunit [K02155]
122852280: V-type proton ATPase 21 kDa proteolipid subunit-like [K03661]
VhaPPA1-1 (122853338): V-type proton ATPase 21 kDa proteolipid subunit [K03661]
122852849: V-type proton ATPase subunit S1-like [K03662]
Mon1 (122860539): vacuolar fusion protein MON1 homolog A [K20195]
122857043: vacuolar fusion protein CCZ1 homolog [K27045]
122857130: vacuolar fusion protein CCZ1 homolog [K27045]
Rab7 (122859561): ras-related protein Rab-7a [K07897; EC 3.6.5.2]
122851412: oxysterol-binding protein-related protein 2 [K20174]
Dhc64C (122851571): dynein heavy chain, cytoplasmic isoform X1 [K10413]
122853668: LOW QUALITY PROTEIN: cytoplasmic dynein 2 heavy chain 1-like [K10414]
122854111: LOW QUALITY PROTEIN: cytoplasmic dynein 2 heavy chain 1-like [K10414]
sw (122854350): cytoplasmic dynein 1 intermediate chain isoform X1 [K10415]
Dlic (122861037): cytoplasmic dynein 1 light intermediate chain 1 isoform X1 [K10416]
122861207: cytoplasmic dynein 2 light intermediate chain 1 [K10417]
122859300: dynein light chain 2, cytoplasmic [K10418]
robl (122859381): dynein light chain roadblock-type 2 [K10419]
DCTN1-p150 (122847433): dynactin subunit 1 isoform X1 [K04648]
DCTN2-p50 (122857120): dynactin subunit 2 [K10424]
122853119: uncharacterized protein LOC122853119 [K10425]
DCTN4-p62 (122854807): dynactin subunit 4 [K10426]
DCTN5-p25 (122848303): dynactin subunit 5 [K10427]
DCTN6-p27 (122854737): dynactin subunit 6 [K10428]
Arp1 (122850148): actin-related protein 1 [K16575]
Arp10 (122860735): actin-related protein 10 [K16576]
122849508: tubulin alpha-1 chain-like [K07374]
122849512: tubulin alpha-1 chain-like [K07374]
122849763: tubulin alpha-1 chain [K07374]
122854140: tubulin alpha-4 chain-like isoform X1 [K07374]
122854444: tubulin alpha-3 chain-like [K07374]
122855838: tubulin alpha-8 chain-like isoform X1 [K07374]
122858918: tubulin alpha-8 chain-like isoform X1 [K07374]
122848210: tubulin beta chain-like [K07375]
122848215: tubulin beta-1 chain [K07375]
122852642: tubulin beta chain-like [K07375]
122853456: tubulin beta chain [K07375]
Vps39 (122853060): vam6/Vps39-like protein [K20183]
Vps11 (122852141): vacuolar protein sorting-associated protein 11 homolog [K20179]
lt (122849750): vacuolar protein sorting-associated protein 41 homolog [K20184]
Vps16A (122854344): vacuolar protein sorting-associated protein 16 homolog [K20180]
dor (122851336): vacuolar protein sorting-associated protein 18 homolog isoform X1 [K20181]
car (122854134): vacuolar protein sorting-associated protein 33A isoform X1 [K20182]
Lamp1 (122861025): lysosome-associated membrane glycoprotein 1-like isoform X1 [K06528]
fab1 (122853077): 1-phosphatidylinositol 3-phosphate 5-kinase isoform X1 [K00921; EC 2.7.1.150]
Nos (122848352): nitric oxide synthase, salivary gland [K13240; EC 1.14.13.39]
122858578: procathepsin L-like [K01365; EC 3.4.22.15]
122858581: cathepsin L-like [K01365; EC 3.4.22.15]
122853368: lysosomal aspartic protease-like [K01379; EC 3.4.23.5]
cathD (122853369): lysosomal aspartic protease [K01379; EC 3.4.23.5]
122851989: protein transport protein Sec61 subunit alpha [K10956]
122852173: protein transport protein Sec61 subunit alpha-like [K10956]
Sec61beta (122855007): protein transport protein Sec61 subunit beta [K09481]
122854650: protein transport protein Sec61 subunit gamma [K07342]
Calr (122858816): calreticulin [K08057]
122855485: calnexin [K08054]
mys (122859396): integrin beta-PS [K05719]
Tsp (122860226): cartilage oligomeric matrix protein [K04659]
122849605: ras-related protein Rac1 [K04392]
122850312: LOW QUALITY PROTEIN: ras-related C3 botulinum toxin substrate 1-like [K04392]
122850635: ras-related C3 botulinum toxin substrate 1-like [K04392]
122850636: ras-related C3 botulinum toxin substrate 1-like [K04392]
122850639: ras-related protein Rac1-like [K04392]
122850640: ras-related protein Rac1-like [K04392]
122850715: ras-related C3 botulinum toxin substrate 1-like [K04392]
122850716: ras-related protein Rac1-like [K04392]
122850718: ras-related protein Rac1-like [K04392]
122850720: ras-related protein Rac1-like [K04392]
Mtl (122854387): ras-related C3 botulinum toxin substrate 1 isoform X1 [K04392]
122860582: ras-like GTP-binding protein RhoL [K04392]
Atg6 (122854917): beclin-1-like protein isoform X1 [K08334]
Uvrag (122852707): UV radiation resistance-associated gene protein [K21249]
Vps15 (122849028): phosphoinositide 3-kinase regulatory subunit 4 isoform X1 [K08333; EC 2.7.11.1]
Atg8a (122848605): gamma-aminobutyric acid receptor-associated protein [K08341]
122851716: microtubule-associated proteins 1A/1B light chain 3A-like [K10435]
Atg4a (122854436): cysteine protease ATG4B isoform X1 [K08342; EC 3.4.22.-]
Atg4b (122854613): cysteine protease ATG4D isoform X1 [K08342; EC 3.4.22.-]
Atg5 (122854154): autophagy protein 5 [K08339]
Atg12 (122857692): autophagy protein 12-like [K08336]
Atg16 (122858990): autophagy-related protein 16-1 isoform X1 [K17890]
Atg7 (122859159): ubiquitin-like modifier-activating enzyme atg7 [K08337]
Atg3 (122858448): ubiquitin-like-conjugating enzyme ATG3 [K08343]
Rab27 (122858938): ras-related protein Rab-27A [K07885]
122849785: vesicle-associated membrane protein 2-like [K13504]
Syb (122849789): synaptobrevin-1-like [K13504]
122850727: LOW QUALITY PROTEIN: synaptobrevin-like [K13504]
122848563: uncharacterized protein LOC122848563 [K08515]
122855817: uncharacterized protein LOC122855817 [K08515]
Vamp7 (122858335): vesicle-associated membrane protein 7 [K08515]
122854179: lysozyme-like [K13915; EC 3.2.1.17]
122856252: trypsin alpha-like [K01327; EC 3.4.21.37]
122849124: CD63 antigen-like [K06497]
122849125: CD63 antigen-like [K06497]
122849148: CD63 antigen-like [K06497]
122849463: uncharacterized protein LOC122849463 [K06497]
122858746: CD63 antigen-like isoform X1 [K06497]
122859239: 23 kDa integral membrane protein-like [K06497]
122850037: aminopeptidase N-like [K11140; EC 3.4.11.2]
superdeath (122850038): aminopeptidase N [K11140; EC 3.4.11.2]
122850041: aminopeptidase N-like isoform X1 [K11140; EC 3.4.11.2]
122850680: membrane alanyl aminopeptidase-like [K11140; EC 3.4.11.2]
122848089: membrane-bound alkaline phosphatase-like [K01077; EC 3.1.3.1]
122848884: alkaline phosphatase, tissue-nonspecific isozyme-like [K01077; EC 3.1.3.1]
122849325: membrane-bound alkaline phosphatase-like [K01077; EC 3.1.3.1]
122849326: membrane-bound alkaline phosphatase-like [K01077; EC 3.1.3.1]
122849692: alkaline phosphatase-like [K01077; EC 3.1.3.1]
122857883: alkaline phosphatase 4-like [K01077; EC 3.1.3.1]
